IAA biosynthesis II

Organism: Lathyrus sativus
Source: Plant Reactome R-LST-1119580; GO: indoleacetic acid conjugate metabolic process (GO:0033473)

Inferred computationally, by protein orthology, from the curated rice pathway; names of forms and residue numbers follow that pathway's proteins.

Parent pathway: Hormone signaling, transport, and metabolism

Steps (the source gives no order):

Step 1: indole-3-acetyl-ala+H2O->indole-3-acetate+L-alanine
indole-3-acetyl-ala + H2O => IAA + L-Ala
Compartment: cytosol
Enzyme or catalyst: IAA-amino acid hydrolase, hydrolase activity, acting on carbon-nitrogen (but not peptide) bonds, in linear amides (EC 3.5.1)
Where:
  indole-3-acetyl-ala = N-(indole-3-acetyl)-L-alanine
  IAA = indole-3-acetic acid
  L-Ala = L-alanine zwitterion
  IAA-amino acid hydrolase = any of Homologues of IAA-amino acid hydrolase ILR1-like 1, gene-LATHSAT_LOCUS20746, gene-LATHSAT_LOCUS20438
  Homologues of IAA-amino acid hydrolase ILR1-like 1 = any of gene-LATHSAT_LOCUS5299, gene-LATHSAT_LOCUS13973, gene-LATHSAT_LOCUS13971, gene-LATHSAT_LOCUS13969, gene-LATHSAT_LOCUS5305, gene-LATHSAT_LOCUS13972, gene-LATHSAT_LOCUS5297, gene-LATHSAT_LOCUS5298, gene-LATHSAT_LOCUS13970

Step 2: indole-3-acetyl-leu+H2O->indole-3-acetate+L-leucine
indole-3-acetyl-leu + H2O => L-Leu + IAA
Compartment: cytosol
Where:
  indole-3-acetyl-leu = N-(indole-3-acetyl)-L-leucine
  L-Leu = L-leucine zwitterion

Participating genes (11): gene-LATHSAT_LOCUS13969, gene-LATHSAT_LOCUS13970, gene-LATHSAT_LOCUS13971, gene-LATHSAT_LOCUS13972, gene-LATHSAT_LOCUS13973, gene-LATHSAT_LOCUS20438, gene-LATHSAT_LOCUS20746, gene-LATHSAT_LOCUS5297, gene-LATHSAT_LOCUS5298, gene-LATHSAT_LOCUS5299, gene-LATHSAT_LOCUS5305